A KEGG organism pathway
Organism: Vibrio furnissii (Prokaryotes > Bacteria > other Gammaproteobacteria > Vibrio)
Projected from a reference pathway through KEGG orthologs, so not all of it need apply to this organism.

[Reaction sequence 1]
(1) Phosphoenolpyruvate + D-Erythrose 4-phosphate => 2-Dehydro-3-deoxy-D-arabino-heptonate 7-phosphate. Phosphoenolpyruvate + D-Erythrose 4-phosphate + H2O <=> 2-Dehydro-3-deoxy-D-arabino-heptonate 7-phosphate + Orthophosphate (R01826, EC 2.5.1.54). Catalysed by 3-deoxy-7-phosphoheptulonate synthase: vfu_A01471, vfu_B01111, vfu_A01947, vfu_A00993.
(2) 2-Dehydro-3-deoxy-D-arabino-heptonate 7-phosphate => 3-Dehydroquinate. 2-Dehydro-3-deoxy-D-arabino-heptonate 7-phosphate <=> 3-Dehydroquinate + Orthophosphate (R03083, EC 4.2.3.4). Catalysed by 3-dehydroquinate synthase: vfu_A00635.
(3) 3-Dehydroquinate <=> 3-Dehydroshikimate. 3-Dehydroquinate <=> 3-Dehydroshikimate + H2O (R03084, EC 4.2.1.10). Catalysed by 3-dehydroquinate dehydratase II: vfu_A00067.
(4) 3-Dehydroshikimate <=> Shikimate. Shikimate + NADP+ <=> 3-Dehydroshikimate + NADPH + H+ (R02413, EC 1.1.1.25). Catalysed by shikimate dehydrogenase: vfu_A00263.
(5) Shikimate => Shikimate 3-phosphate. ATP + Shikimate <=> ADP + Shikimate 3-phosphate (R02412, EC 2.7.1.71). Catalysed by shikimate kinase: vfu_A00634.
(6) Shikimate 3-phosphate <=> 5-O-(1-Carboxyvinyl)-3-phosphoshikimate. Phosphoenolpyruvate + Shikimate 3-phosphate <=> Orthophosphate + 5-O-(1-Carboxyvinyl)-3-phosphoshikimate (R03460, EC 2.5.1.19). Catalysed by 3-phosphoshikimate 1-carboxyvinyltransferase: vfu_A01611.
(7) 5-O-(1-Carboxyvinyl)-3-phosphoshikimate => Chorismate. 5-O-(1-Carboxyvinyl)-3-phosphoshikimate <=> Chorismate + Orthophosphate (R01714, EC 4.2.3.5). Catalysed by chorismate synthase: vfu_A01206.

[Reaction sequence 2]
(1) Chorismate => Anthranilate. Chorismate + Ammonia <=> Anthranilate + Pyruvate + H2O (R00985, EC 4.1.3.27). Catalysed by anthranilate synthase component I: vfu_A02218; anthranilate synthase component II: vfu_A02219. Alternatively: Chorismate + L-Glutamine <=> Anthranilate + Pyruvate + L-Glutamate (R00986, EC 4.1.3.27). Catalysed by anthranilate synthase component I: vfu_A02218; anthranilate synthase component II: vfu_A02219.
(2) Anthranilate <=> N-(5-Phospho-D-ribosyl)anthranilate. N-(5-Phospho-D-ribosyl)anthranilate + Diphosphate <=> Anthranilate + 5-Phospho-alpha-D-ribose 1-diphosphate (R01073, EC 2.4.2.18). Catalysed by anthranilate phosphoribosyltransferase: vfu_A02220.
(3) N-(5-Phospho-D-ribosyl)anthranilate <=> 1-(2-Carboxyphenylamino)-1-deoxy-D-ribulose 5-phosphate (R03509, EC 5.3.1.24). Catalysed by indole-3-glycerol phosphate synthase / phosphoribosylanthranilate isomerase: vfu_A02221.
(4) 1-(2-Carboxyphenylamino)-1-deoxy-D-ribulose 5-phosphate <=> Indoleglycerol phosphate. 1-(2-Carboxyphenylamino)-1-deoxy-D-ribulose 5-phosphate <=> Indoleglycerol phosphate + CO2 + H2O (R03508, EC 4.1.1.48). Catalysed by indole-3-glycerol phosphate synthase / phosphoribosylanthranilate isomerase: vfu_A02221.
(5) Indoleglycerol phosphate <=> L-Tryptophan. L-Serine + Indoleglycerol phosphate <=> L-Tryptophan + D-Glyceraldehyde 3-phosphate + H2O (R02722, EC 4.2.1.20). Catalysed by tryptophan synthase alpha chain: vfu_A02223; tryptophan synthase beta chain: vfu_A02222.

[Reaction sequence 3]
(1) Chorismate <=> Prephenate (R01715, EC 5.4.99.5). Catalysed by chorismate mutase / prephenate dehydratase: vfu_A01003; chorismate mutase / prephenate dehydrogenase: vfu_A00994.
(2) Prephenate => Phenylpyruvate. Prephenate <=> Phenylpyruvate + H2O + CO2 (R01373, EC 4.2.1.51, 4.2.1.91). Catalysed by cyclohexadienyl dehydratase: vfu_A00354; prephenate dehydratase: vfu_B00636; chorismate mutase / prephenate dehydratase: vfu_A01003.
(3) Phenylpyruvate <=> L-Phenylalanine. L-Phenylalanine + 2-Oxoglutarate <=> Phenylpyruvate + L-Glutamate (R00694, EC 2.6.1.1, 2.6.1.57, 2.6.1.9). Catalysed by aspartate aminotransferase: vfu_B00279; histidinol-phosphate aminotransferase: vfu_A01593, vfu_B00850; aromatic-amino-acid transaminase: vfu_A01766, vfu_A01282.

[Reaction sequence 4]
(1) Chorismate <=> Prephenate. Reaction R01715 (vfu_A01003, vfu_A00994), as in step 1 of reaction sequence 3.
(2) Prephenate <=> 3-(4-Hydroxyphenyl)pyruvate. Prephenate + NAD+ <=> 3-(4-Hydroxyphenyl)pyruvate + CO2 + NADH + H+ (R01728, EC 1.3.1.12). Catalysed by chorismate mutase / prephenate dehydrogenase: vfu_A00994.
(3) 3-(4-Hydroxyphenyl)pyruvate <=> L-Tyrosine. L-Tyrosine + 2-Oxoglutarate <=> 3-(4-Hydroxyphenyl)pyruvate + L-Glutamate (R00734, EC 2.6.1.1, 2.6.1.57, 2.6.1.9). Catalysed by aspartate aminotransferase: vfu_B00279; histidinol-phosphate aminotransferase: vfu_A01593, vfu_B00850; aromatic-amino-acid transaminase: vfu_A01766, vfu_A01282.

[Further reactions]
Prephenate => L-Arogenate. Oxaloacetate + L-Arogenate <=> L-Aspartate + Prephenate (R01731, EC 2.6.1.57). Catalysed by aromatic-amino-acid transaminase: vfu_A01766, vfu_A01282.
L-Arogenate => L-Phenylalanine. L-Arogenate <=> L-Phenylalanine + H2O + CO2 (R00691, EC 4.2.1.51, 4.2.1.91). Catalysed by cyclohexadienyl dehydratase: vfu_A00354; prephenate dehydratase: vfu_B00636; chorismate mutase / prephenate dehydratase: vfu_A01003.
Indoleglycerol phosphate <=> Indole. Indoleglycerol phosphate <=> Indole + D-Glyceraldehyde 3-phosphate (R02340, EC 4.2.1.20). Catalysed by tryptophan synthase alpha chain: vfu_A02223; tryptophan synthase beta chain: vfu_A02222.
Indole => L-Tryptophan. L-Serine + Indole <=> L-Tryptophan + H2O (R00674, EC 4.2.1.20). Catalysed by tryptophan synthase alpha chain: vfu_A02223; tryptophan synthase beta chain: vfu_A02222.
L-Phenylalanine => L-Tyrosine. Tetrahydrobiopterin + L-Phenylalanine + Oxygen <=> Dihydrobiopterin + L-Tyrosine + H2O (R01795, EC 1.14.16.1). Catalysed by phenylalanine-4-hydroxylase: vfu_B00650.

Name of this pathway: Phenylalanine, tyrosine and tryptophan biosynthesis - Vibrio furnissii
KEGG pathway vfu00400
Class: Metabolism > Amino acid metabolism

[Modules complete in this genome]
Shikimate pathway, phosphoenolpyruvate + erythrose-4P => chorismate (M00022)
Tryptophan biosynthesis, chorismate => tryptophan (M00023)
Phenylalanine biosynthesis, chorismate => phenylpyruvate => phenylalanine (M00024)
Tyrosine biosynthesis, chorismate => HPP => tyrosine (M00025)
